A KEGG organism pathway
Organism: Candidatus Atelocyanobacterium thalassa (Prokaryotes > Bacteria > Cyanobacteriota > Atelocyanobacterium)
The steps and any description are KEGG's general ones. This genome's genes are matched to them by orthology.

Genes:
- UCYN_02960: DNA-(apurinic or apyrimidinic site) lyase/Formamidopyrimidine-DNA glycosylase [K10563; EC 3.2.2.23, 4.2.99.18]
- UCYN_11050: uracil-DNA glycosylase [K21929; EC 3.2.2.27]
- UCYN_05290: exonuclease RecJ [K07462; EC 3.1.-.-]
- UCYN_08160: single-stranded DNA-specific exonuclease [K07462; EC 3.1.-.-]
- UCYN_09010: DNA ligase, NAD-dependent [K01972; EC 6.5.1.2]

Name of this pathway: Base excision repair - Candidatus Atelocyanobacterium thalassa
KEGG pathway cyu03410
Class: Genetic Information Processing > Replication and repair

Base excision repair (BER) is the predominant DNA damage repair pathway for the processing of small base lesions, derived from oxidation and alkylation damages. BER is normally defined as DNA repair initiated by lesion-specific DNA glycosylases and completed by either of the two sub-pathways: short-patch BER where only one nucleotide is replaced and long-patch BER where 2-13 nucleotides are replaced. Each sub-pathway of BER relies on the formation of protein complexes that assemble at the site of the DNA lesion and facilitate repair in a coordinated fashion. This process of complex formation appears to provide an increase in specificity and efficiency to the BER pathway, thereby facilitating the maintenance of genome integrity by preventing the accumulation of highly toxic repair intermediates.
